Gut microbiome atlas model msp_0418: Tyrosine metabolism
Organism: unclassified Gemmiger (metagenomic species pangenome msp_0418)
3 reactions.
The model file names no subsystems; reactions are grouped by the subsystem or pathway that their identifiers have in BiGG, VMH, KEGG or MetaCyc, so a group may be only a fragment of its pathway.

reaction | equation | compartment | EC | gene rule | PMID
rxn00801: 3-Fumarylpyruvate acylhydrolase | H2O + 3-Fumarylpyruvate → Pyruvate + H+ + Fumarate | cytosol | 3.7.1.5 | - | -
rxn01946: 4-Hydroxyphenylacetate:CoA ligase (AMP-forming) | ATP + CoA + H+ + 4-Hydroxyphenylacetate → PPi + AMP + 4-Hydroxyphenylacetyl-CoA | cytosol | 6.2.1.30, 6.2.1.- | - | -
rxn03333: 3,4-Dihydroxyphenylethyleneglycol:NAD+ oxidoreductase | NADH + H+ + 3,4-Dihydroxymandelaldehyde → NAD + 3,4-Dihydroxyphenylethyleneglycol | cytosol | 1.1.1.1 | - | -